MapMan bin: RNA biosynthesis > RNA polymerase II-dependent transcription > pre-initiation complex > TFIIa basal transcription factor complex > small subunit
Species: Cyanidioschyzon merolae
Database: MapMan bin assignment (Mercator4 X4, Ensembl Plants 39)
Identifier: 15.3.2.1.2
Parent bin: RNA biosynthesis > RNA polymerase II-dependent transcription > pre-initiation complex > TFIIa basal transcription factor complex

Genes assigned to this bin (1):
- CYME_CMR478C (similar to transcription factor IIA small subunit)
